One subsystem of EMBL GEMs Moraxella caprae DSM 19149, a genome-scale metabolic model of Moraxella caprae DSM 19149: 9 reactions and 8 genes.
The model file names no subsystems; reactions are grouped by the subsystem or pathway that their identifiers have in BiGG, VMH, KEGG or MetaCyc, so a group may be only a fragment of its pathway.

reaction | equation | compartment | EC | gene rule | PMID
Homoserine O trans acetylase | Acetyl-CoA + L-Homoserine <=> CoA + O Acetyl L homoserine | cytosol | 2.3.1.31 | WP_036387412.1 and WP_051225863.1 | -
O acetylhomoserine  thiol  lyase | Hydrogen sulfide + O Acetyl L homoserine => Acetate + H+ + L-Homocysteine | cytosol | 2.5.1.49 | - | -
Adenosylhomocysteinase | S-Adenosyl-L-homocysteine + H2O <=> Adenosine + L-Homocysteine | cytosol | 3.3.1.1 | WP_084137626.1 | -
Cytosine 5 methyltransferase | S-Adenosyl-L-methionine + Cytosine <=> S-Adenosyl-L-homocysteine + H+ + 5-Methylcytosine | cytosol | 2.1.1.37 | - | -
Methionine adenosyltransferase | ATP + H2O + L-Methionine => S-Adenosyl-L-methionine + Phosphate + Diphosphate | cytosol | 2.5.1.6 | WP_029103290.1 | -
Methionine oxidation (spontaneous) | Hydrogen peroxide + L-Methionine => H2O + L-Methionine Sulfoxide | cytosol | - | none (spontaneous) | -
L-methionine-S-oxide reductase | L-Methionine Sulfoxide + Reduced thioredoxin => H2O + L-Methionine + Oxidized thioredoxin | cytosol | 1.8.4.14 | WP_029103029.1 or WP_051225764.1 or (WP_029102668.1 and WP_029103029.1) | -
Methionine oxidation 2 (spontaneous) | Hydrogen peroxide + L-Methionine => H2O + L-methionine-R-sulfoxide | cytosol | - | none (spontaneous) | -
L-methionine-R-sulfoxide reductase | L-methionine-R-sulfoxide + Reduced thioredoxin => H2O + L-Methionine + Oxidized thioredoxin | cytosol | 1.8.4.14 | WP_051225764.1 or WP_051225913.1 or (WP_029102668.1 and WP_051225913.1) | -

Genes: WP_084137626.1, WP_036387412.1, WP_051225863.1, WP_029103290.1, WP_029103029.1, WP_051225764.1, WP_029102668.1, WP_051225913.1

Subsystem: Methionine Metabolism